Pathway: Cationic antimicrobial peptide (CAMP) resistance - Thalassovita gelatinovora
KEGG pathway tgl01503
Organism: Thalassovita gelatinovora (Prokaryotes > Bacteria > Alphaproteobacteria > Thalassovita)
Derived from the reference map by orthology, which does not show that the pathway is active here.
Class: Human Diseases > Drug resistance: antimicrobial

## Interactions and regulation (reference wiring, genes placed by orthology)
* Key: -> activation, -| inhibition, => induced expression, =| repressed expression, --- binding, -+- dissociation, ..> indirect effect, -/- lost interaction, ... state change.
* HFZ77_16290 [acrA]/HFZ77_17575 [acrA] --- HFZ77_16285 [acrB]/HFZ77_17580 [acrB]
* the complex of HFZ77_16290 [acrA]/HFZ77_17575 [acrA] + HFZ77_16285 [acrB]/HFZ77_17580 [acrB] --- HFZ77_17930 [tolC]
* lpxA -> KDO2-lipid A

## Genes
* HFZ77_03935: N-acetylmuramoyl-L-alanine amidase [K01448; EC 3.5.1.28]
* HFZ77_13350: L,D-transpeptidase [K19236]
* HFZ77_05595: Do family serine endopeptidase [K04771; EC 3.4.21.107]
* HFZ77_16290: efflux RND transporter periplasmic adaptor subunit [K03585]
* HFZ77_17575: efflux RND transporter periplasmic adaptor subunit [K03585]
* HFZ77_16285: efflux RND transporter permease subunit [K18138]
* HFZ77_17580: efflux RND transporter permease subunit [K18138]
* HFZ77_17930: TolC family outer membrane protein [K12340]
* lpxA (HFZ77_00345): acyl-ACP--UDP-N-acetylglucosamine O-acyltransferase [K00677; EC 2.3.1.129]
